Organism: Medicago truncatula
Source: MapMan bin assignment (PLAZA 5.0)

Genes assigned to this bin (4):
Medtr3g087950 Medtr3g466000 Medtr5g084180 Medtr6g090280

MapMan bin: Protein homeostasis > proteolysis > threonine-type peptidase activities > T3-class gamma-glutamyl transpeptidase (GGT)
Identifier: 19.4.4.1
Parent bin: Protein homeostasis > proteolysis > threonine-type peptidase activities
